CTP biosynthesis via salvage pathway in Apilactobacillus kunkeei

Class: Pyrimidine metabolism. Proteins placed by automatic annotation (unreviewed entries).

Sub-pathway: CTP from cytidine
Step 1 of 3: uridine/cytidine kinase (EC 2.7.1.48). Genes: udk (RZ71_06940, A0A087EQZ7)
  uridine + ATP = UMP + ADP + H(+) [RHEA:16825]
  cytidine + ATP = CMP + ADP + H(+) [RHEA:24674]
